3-deoxy-D-manno-octulosonate biosynthesis in Spirosoma montaniterrae

Class: Carbohydrate biosynthesis. Proteins placed by automatic annotation (unreviewed entries).

Sub-pathway: 3-deoxy-D-manno-octulosonate from D-ribulose 5-phosphate
Step 2 of 3: 3-deoxy-8-phosphooctulonate synthase (EC 2.5.1.55). Genes: AWR27_24340 (A0A1P9X3G6)
  D-arabinose 5-phosphate + phosphoenolpyruvate + H2O = 3-deoxy-alpha-D-manno-2-octulosonate-8-phosphate + phosphate [RHEA:14053]
